One subsystem of Gemmobacter-aquarius (paromita98/RECONSTRUCTION-OF-GENOME-SCALE-METABOLIC-MODEL), a genome-scale metabolic model of Paragemmobacter aquarius: 10 reactions and 5 genes.

- NAD + D-erythro-3-Methylmalate -> CO2 + NADH + 2-Oxobutyrate in the cytosol. (2R,3S)-3-methylmalate:NAD+ oxidoreductase (EC 1.1.1.85), encoded by NZ_CP028918_1_295787_296884.
- 2-Oxoglutarate + L-Leucine <-> L-Glutamate + 4MOP in the cytosol. L-Leucine:2-oxoglutarate aminotransferase (EC 2.6.1.42), encoded by NZ_CP028918_1_3520090_3519260.
- 2-Oxoglutarate + L-Valine <-> L-Glutamate + 3-Methyl-2-oxobutanoate in the cytosol. L-Valine:2-oxoglutarate aminotransferase (EC 2.6.1.42), encoded by NZ_CP028918_1_3520090_3519260.
- 2-Oxoglutarate + L-Isoleucine <-> L-Glutamate + 3MOP in the cytosol. L-Isoleucine:2-oxoglutarate aminotransferase (EC 2.6.1.42), encoded by NZ_CP028918_1_3520090_3519260.
- H2O + Acetyl-CoA + 3-Methyl-2-oxobutanoate -> H+ + CoA + 2-Isopropylmalate in the cytosol. acetyl-CoA:3-methyl-2-oxobutanoate C-acetyltransferase (thioester-hydrolysing, carboxymethyl-forming) (EC 2.3.3.13, 4.1.3.12), encoded by NZ_CP028918_1_2840704_2842221.
- 2-Isopropylmalate <-> H2O + 2-Isopropylmaleate in the cytosol. 2-Isopropylmalate hydro-lyase (EC 4.2.1.33), encoded by NZ_CP028918_1_289033_290442 and NZ_CP028918_1_290449_291051.
- 3-Isopropylmalate <-> H2O + 2-Isopropylmaleate in the cytosol. 3-Isopropylmalate hydro-lyase (EC 4.2.1.33), encoded by NZ_CP028918_1_289033_290442 and NZ_CP028918_1_290449_291051.
- 2-Isopropylmalate <-> 3-Isopropylmalate in the cytosol. 3-isopropylmalate dehydratase (EC 4.2.1.33), encoded by NZ_CP028918_1_289033_290442 and NZ_CP028918_1_290449_291051.
- NAD + 3-Isopropylmalate <-> H+ + NADH + 2-isopropyl-3-oxosuccinate in the cytosol. 3-Isopropylmalate:NAD+ oxidoreductase (EC 1.1.1.85), encoded by NZ_CP028918_1_295787_296884.
- NAD + 3-Isopropylmalate -> CO2 + NADH + 4MOP in the cytosol. 3-isopropylmalate dehydrogenase (EC 1.1.1.85), encoded by NZ_CP028918_1_295787_296884.

Genes: NZ_CP028918_1_295787_296884, NZ_CP028918_1_3520090_3519260, NZ_CP028918_1_2840704_2842221, NZ_CP028918_1_289033_290442, NZ_CP028918_1_290449_291051

Subsystem: L-leucine biosynthesis